A KEGG organism pathway
Organism: Alcanivorax borkumensis (Prokaryotes > Bacteria > other Gammaproteobacteria > Alcanivorax)
Projected from a reference pathway through KEGG orthologs, so not all of it need apply to this organism.

## Genes
cheB (ABO_1310): protein-glutamate methylesterase [K03412; EC 3.1.1.61, 3.5.1.44]
cheR (ABO_1308): chemotaxis protein methyltransferase [K00575; EC 2.1.1.80]

This pathway is Bacterial chemotaxis - Alcanivorax borkumensis.
KEGG pathway abo02030
Class: Cellular Processes > Cell motility
